Acinetobacter_bereziniae_strain_XH901_SEED_model (emmamglass/reconstructor): Tyrosine metabolism
Organism: Acinetobacter bereziniae
3 reactions and 8 genes.
The model file names no subsystems; reactions are grouped by the subsystem or pathway that their identifiers have in BiGG, VMH, KEGG or MetaCyc, so a group may be only a fragment of its pathway.

- H+ + L-Tyrosine -> CO2 + Tyramine in the cytosol_0. L tyrosine carboxy lyase tyramine forming (EC 4.1.1.25, 4.1.1.28), encoded by fig|106648.24.peg.4279 or fig|106648.24.peg.239.
- H+ + L-Dopa <-> CO2 + Dopamine in the cytosol_0. 3 4 Dihydroxy L phenylalanine carboxy lyase (EC 4.1.1.25, 4.1.1.28), encoded by fig|106648.24.peg.239 or fig|106648.24.peg.4279.
- NAD + 3,4-Dihydroxyphenylethyleneglycol <-> NADH + H+ + 3,4-Dihydroxymandelaldehyde in the cytosol_0. 3,4-Dihydroxyphenylethyleneglycol:NAD+ oxidoreductase (EC 1.1.1.1), encoded by fig|106648.24.peg.2560 or fig|106648.24.peg.2546 or fig|106648.24.peg.100 or fig|106648.24.peg.4265 or fig|106648.24.peg.1638 or fig|106648.24.peg.1024.

Genes: fig|106648.24.peg.4279, fig|106648.24.peg.239, fig|106648.24.peg.2560, fig|106648.24.peg.2546, fig|106648.24.peg.100, fig|106648.24.peg.4265, fig|106648.24.peg.1638, fig|106648.24.peg.1024